MapMan bin: DNA damage response > homologous recombination repair (HR) > BRCC DNA-damage response complex
Species: Coffea canephora
Database: MapMan bin assignment (PLAZA 5.0)
Identifier: 14.3.2
Parent bin: DNA damage response > homologous recombination repair (HR)
Child terms with annotated genes: DNA damage response > homologous recombination repair (HR) > BRCC DNA-damage response complex > component BRCA2 (1); DNA damage response > homologous recombination repair (HR) > BRCC DNA-damage response complex > component BRCC36 (1); DNA damage response > homologous recombination repair (HR) > BRCC DNA-damage response complex > component BRCC45 (2); DNA damage response > homologous recombination repair (HR) > BRCC DNA-damage response complex > component RAD51 (1); DNA damage response > homologous recombination repair (HR) > BRCC DNA-damage response complex > component NBA1 (1)

DNA damage response > homologous recombination repair (HR) > BRCC DNA-damage response complex > component BRCA2 (1):
- Cc06_g00810

DNA damage response > homologous recombination repair (HR) > BRCC DNA-damage response complex > component BRCC36 (1):
Cc04_g04020

DNA damage response > homologous recombination repair (HR) > BRCC DNA-damage response complex > component BRCC45 (2):
Cc10_g01620, Cc10_g01630

DNA damage response > homologous recombination repair (HR) > BRCC DNA-damage response complex > component RAD51 (1):
- Cc06_g12790

DNA damage response > homologous recombination repair (HR) > BRCC DNA-damage response complex > component NBA1 (1):
- Cc08_g10370
